Gut microbiome atlas model msp_1419: Glutathione metabolism
Organism: unclassified Sutterella (metagenomic species pangenome msp_1419)
3 reactions.
The model file names no subsystems; reactions are grouped by the subsystem or pathway that their identifiers have in BiGG, VMH, KEGG or MetaCyc, so a group may be only a fragment of its pathway.

1. Isocitrate:NADP+ oxidoreductase (decarboxylating), EC 1.1.1.42
   NADP + Isocitrate => NADPH + CO2 + 2-Oxoglutarate  (cytosol)

2. glutathione hydralase (periplasmic), EC 2.3.2.2, 3.4.11.4
   H2O + GSH <=> L-Glutamate + Cys-Gly  (cytosol)

3. membrane alanyl aminopeptidase, EC 3.4.11.2, 3.4.11.1, 3.4.11.23, 3.4.13.3
   H2O + Cys-Gly <=> Glycine + L-Cysteine  (cytosol)